One subsystem of EMBL GEMs Bacillus ndiopicus, a genome-scale metabolic model of Bacillus ndiopicus: 36 reactions and 28 genes.
The model file names no subsystems; reactions are grouped by the subsystem or pathway that their identifiers have in BiGG, VMH, KEGG or MetaCyc, so a group may be only a fragment of its pathway.

- Acetaldehyde [extracellular space] <=> Acetaldehyde [cytosol]. Acetaldehyde reversible transport, spontaneous (no gene).
- N-Acetylneuraminate [extracellular space] + H+ [extracellular space] => N-Acetylneuraminate [cytosol] + H+ [cytosol]. N-acetylneuraminate proton symport, no gene assigned.
- L-Alanine [extracellular space] + H+ [extracellular space] <=> L-Alanine [cytosol] + H+ [cytosol]. L alanine reversible transport via proton symport, encoded by WP_042474433.1 or WP_042476411.1 or WP_042476689.1.
- L-Arginine [extracellular space] + H+ [extracellular space] => L-Arginine [cytosol] + H+ [cytosol]. L arganine reversible transport via proton symport, encoded by WP_042471830.1.
- Butyrate (n-C4:0) [extracellular space] + H+ [extracellular space] <=> Butyrate (n-C4:0) [cytosol] + H+ [cytosol]. Butyrate transport via proton symport, reversible, no gene assigned.
- Benzoate [extracellular space] <=> Benzoate [cytosol]. Benzoate transport (diffusion), spontaneous (no gene).
- 1,5-Diaminopentane [cytosol] + H+ [extracellular space] + L-Lysine [extracellular space] => H+ [cytosol] + L-Lysine [cytosol] + 1,5-Diaminopentane [extracellular space]. Lysine/Cadaverine antiporter, no gene assigned.
- CO2 [extracellular space] <=> CO2 [cytosol]. CO2 transporter via diffusion, spontaneous (no gene).
- ATP [cytosol] + H2O [cytosol] + Meso-2,6-Diaminoheptanedioate [extracellular space] => Meso-2,6-Diaminoheptanedioate [cytosol] + ADP [cytosol] + H+ [cytosol] + Phosphate [cytosol]. M-diaminopimelic acid ABC transport, no gene assigned.
- Deoxycytidine [extracellular space] + H+ [extracellular space] => Deoxycytidine [cytosol] + H+ [cytosol]. Deoxycytidine transport in via proton symport, encoded by WP_042478462.1.
- ATP [cytosol] + H2O [cytosol] + Deoxyribose [extracellular space] => ADP [cytosol] + H+ [cytosol] + Phosphate [cytosol] + Deoxyribose [cytosol]. Deoxyribose transport via ABC system, no gene assigned.
- Glycolate [extracellular space] + H+ [extracellular space] <=> Glycolate [cytosol] + H+ [cytosol]. Glycolate transport via proton symport, reversible, no gene assigned.
- Glycerol [cytosol] <=> Glycerol [extracellular space]. Glycerol transport via channel, encoded by WP_042474371.1.
- Glycine [extracellular space] + H+ [extracellular space] <=> Glycine [cytosol] + H+ [cytosol]. Glycine reversible transport via proton symport, encoded by WP_042476411.1.
- Guanine [extracellular space] + H+ [extracellular space] => Guanine [cytosol] + H+ [cytosol]. Guanine reversible transport via proton symport, encoded by WP_042479435.1.
- H2O [extracellular space] <=> H2O [cytosol]. H2O transport via diffusion, spontaneous (no gene).
- Hydrogen sulfide [extracellular space] <=> Hydrogen sulfide [cytosol]. H2St, spontaneous (no gene).
- H+ [extracellular space] + Hypoxanthine [extracellular space] => H+ [cytosol] + Hypoxanthine [cytosol]. Hypoxanthine reversible transport via proton symport, encoded by WP_042479435.1.
- H+ [extracellular space] + Potassium [extracellular space] => H+ [cytosol] + Potassium [cytosol]. Potassium reversible transport  via proton symport, encoded by WP_042471449.1 or (WP_042471330.1 and WP_042471449.1) or (WP_042472545.1 and WP_074432930.1).
- H+ [extracellular space] + L-Lysine [extracellular space] => H+ [cytosol] + L-Lysine [cytosol]. L lysine reversible transport via proton symport, encoded by WP_042470115.1.
- ATP [cytosol] + H2O [cytosol] + Maltotetraose [extracellular space] => ADP [cytosol] + H+ [cytosol] + Maltotetraose [cytosol] + Phosphate [cytosol]. Maltotetraose transport via ABC system (EC 3.6.3), no gene assigned.
- Sodium [cytosol] + H+ [extracellular space] => H+ [cytosol] + Sodium [extracellular space]. Sodium proton antiporter  HNA is 11, encoded by WP_042470203.1 or WP_042476005.1 or WP_042476008.1 or WP_042476011.1 or WP_042476014.1 or WP_042476017.1 or WP_042476022.1 or WP_042476025.1.
- 2 Sodium [cytosol] + 3 H+ [extracellular space] => 3 H+ [cytosol] + 2 Sodium [extracellular space]. Sodium proton antiporter (H:NA is 1.5), encoded by WP_042478509.1.
- Ammonium [extracellular space] <=> Ammonium [cytosol]. Ammonia reversible transport, spontaneous (no gene).
- NMN [extracellular space] => NMN [cytosol]. NMN permease, encoded by WP_042473585.1.
- Nitric oxide [extracellular space] <=> Nitric oxide [cytosol]. NO transport (diffusion), no gene assigned.
- O2 [extracellular space] <=> O2 [cytosol]. O2 transport  diffusion, spontaneous (no gene).
- H+ [extracellular space] + Phosphate [extracellular space] <=> H+ [cytosol] + Phosphate [cytosol]. Phosphate reversible transport via symport, encoded by WP_042477123.1.
- H+ [extracellular space] + (R)-Pantothenate [extracellular space] <=> H+ [cytosol] + (R)-Pantothenate [cytosol]. Pantothenate reversible transport via proton symport, encoded by WP_042474100.1.
- H+ [extracellular space] + L-Proline [extracellular space] <=> H+ [cytosol] + L-Proline [cytosol]. L proline reversible transport via proton symport, encoded by WP_042477113.1.
- Sodium [extracellular space] + L-Serine [extracellular space] => Sodium [cytosol] + L-Serine [cytosol]. L-serine via sodium symport, encoded by WP_042476376.1.
- 2 Sodium [extracellular space] + Sulfate [extracellular space] => 2 Sodium [cytosol] + Sulfate [cytosol]. SO4t4 2, encoded by WP_042470301.1.
- Spermidine [cytosol] + H+ [extracellular space] => H+ [cytosol] + Spermidine [extracellular space]. Spermidine transport out via proton antiport, encoded by WP_042470365.1.
- H+ [extracellular space] + Thiamin [extracellular space] => H+ [cytosol] + Thiamin [cytosol]. Thiamine transport in via proton symport, no gene assigned.
- Sodium [extracellular space] + L-Threonine [extracellular space] => Sodium [cytosol] + L-Threonine [cytosol]. L-threonine  via sodium symport, encoded by WP_042476376.1.
- H+ [extracellular space] + Uridine [extracellular space] => H+ [cytosol] + Uridine [cytosol]. Uridine transport in via proton symport, encoded by WP_042478462.1.

Genes: WP_042474433.1, WP_042476411.1, WP_042476689.1, WP_042471830.1, WP_042478462.1, WP_042474371.1, WP_042479435.1, WP_042471449.1, WP_042471330.1, WP_042472545.1, WP_074432930.1, WP_042470115.1, WP_042470203.1, WP_042476005.1, WP_042476008.1, WP_042476011.1, WP_042476014.1, WP_042476017.1, WP_042476022.1, WP_042476025.1, WP_042478509.1, WP_042473585.1, WP_042477123.1, WP_042474100.1, WP_042477113.1, WP_042476376.1, WP_042470301.1, WP_042470365.1

Subsystem: Transport, extracellular